# NKRF
Organism: Homo sapiens
Evidence: text mining, prediction, high-throughput screens or automatic expansion of pathway diagrams; not curated as such by hand
Identifier: O15226
Protein name: NF-kappa-B-repressing factor

Text-mined or predicted regulation:
PRDM14 (PR domain zinc finger protein 14) regulates transcription of NKRF [PAZAR, DoRothEA confidence D; PMID 20953172]
Transcription factors without a cited paper, each regulates transcription of NKRF: ETS1 [PAZAR, DoRothEA confidence D]